Organism: Homo sapiens
Modification: phosphorylation
Evidence: text mining, prediction, high-throughput screens or automatic expansion of pathway diagrams; not curated as such by hand; the effect may be indirect

Proteins and sites reported downstream:
- L1CAM: Ser1152 [Reactome]
- RPS6KA1: Ser380 [Reactome]; Thr733 [Reactome]
- RPS6KA2: Ser377 [Reactome]
- RPS6KA3: Ser386 [Reactome]
- [this protein]: Ser389 [Reactome]

Upstream protein: RPS6KA6
Protein name: Ribosomal protein S6 kinase alpha-6